MapMan bin: Protein modification > phosphorylation > TKL protein kinase superfamily > protein kinase (LRR-IX)
Species: Brachypodium distachyon
Database: MapMan bin assignment (PLAZA 5.0)
Identifier: 18.4.1.9
Parent bin: Protein modification > phosphorylation > TKL protein kinase superfamily

Genes assigned to this bin (3):
- LOC100827405 (receptor-like kinase TMK4)
- LOC100844184 (receptor protein kinase TMK1)
- LOC100846050 (receptor-like kinase TMK3)
